Organism: Acromyrmex charruanus. Proteins placed by automatic annotation (unreviewed entries).

Sub-pathway: (R)-mevalonate from acetyl-CoA
Step 2 of 3: hydroxymethylglutaryl-CoA synthase (EC 2.3.3.10). Genes: Hmgcs1 (G6Z76_0003762, A0A836K1X5)
  acetoacetyl-CoA + acetyl-CoA + H2O = (3S)-3-hydroxy-3-methylglutaryl-CoA + CoA + H(+) [RHEA:10188]
Step 3 of 3: hydroxymethylglutaryl-CoA reductase (NADPH) (EC 1.1.1.34). Genes: Hmgcr (G6Z76_0011764, A0A836FSB9)
  (R)-mevalonate + 2 NADP(+) + CoA = (3S)-3-hydroxy-3-methylglutaryl-CoA + 2 NADPH + 2 H(+) [RHEA:15989]

Pathway: (R)-mevalonate biosynthesis (metabolic intermediate biosynthesis) in Acromyrmex charruanus.
